Organism: Amanita thiersii Skay4041. Proteins placed by automatic annotation (unreviewed entries).

Member: sulfate adenylyltransferase (EC 2.7.7.4); adenylyl-sulfate kinase (EC 2.7.1.25). Genes: MET3 (AMATHDRAFT_136645, A0A2A9NZ51)
  sulfate + ATP + H(+) = adenosine 5'-phosphosulfate + diphosphate [RHEA:18133]
  adenosine 5'-phosphosulfate + ATP = 3'-phosphoadenylyl sulfate + ADP + H(+) [RHEA:24152]

Pathway: sulfate assimilation (sulfur metabolism) in Amanita thiersii Skay4041.
